Organism: Fragaria vesca
Source: MapMan bin assignment (PLAZA 5.0)

Genes assigned to this bin (1):
- FvH4_3g11400

MapMan bin: Vesicle trafficking > Golgi-ER retrograde trafficking > Coat protein I (COPI) coatomer machinery > coat protein complex > subunit epsilon
Identifier: 22.2.1.1.3
Parent bin: Vesicle trafficking > Golgi-ER retrograde trafficking > Coat protein I (COPI) coatomer machinery > coat protein complex
